Organism: Gossypium hirsutum
Source: MapMan bin assignment (PLAZA 5.0)

Genes assigned to this bin (4):
Gohir.A05G307866, Gohir.D13G026500, Gohir.A13G027700, Gohir.D05G308200

MapMan bin: RNA processing > pre-mRNA splicing > U1/U2/U4/U5-associated Sm accessory ribonucleoprotein complex > component Sm-D2
Identifier: 16.2.2.3
Parent bin: RNA processing > pre-mRNA splicing > U1/U2/U4/U5-associated Sm accessory ribonucleoprotein complex
